# Cell cycle organisation > DNA replication > telomere replication > telomere integrity maintenance complex > component TEN1

Organism: Solanum tuberosum
Source: MapMan bin assignment (PLAZA 5.0)

Genes assigned to this bin (1):
- LOC102598530 (uncharacterized LOC102598530)

Identifier: 13.2.5.2.2
Parent bin: Cell cycle organisation > DNA replication > telomere replication > telomere integrity maintenance complex
